Organism: Trochodendron aralioides
Source: MapMan bin assignment (PLAZA 5.0)

Glycolysis (49):
TAR374G1417, TAR383G0449, TAR629G1021, TAR636G0611, TAR365G0878, TAR376G0228, TAR629G1893, TAR629G2643, TAR633G0262, TAR463G0005, TAR624G0012, TAR623G1177, TAR369G0288, TAR633G2249, TAR636G3682, TAR362G0599, TAR633G0460, TAR636G3606, TAR636G3062, TAR636G1177, TAR633G1355, TAR383G0504, TAR628G0316, TAR636G2709, TAR371G0519,
TAR636G2862, TAR636G2951, TAR626G0154, TAR375G1037, TAR383G0976, TAR374G0664, TAR625G0052, TAR626G0797, TAR636G0932, TAR625G1014, TAR636G0636, TAR624G0763, TAR622G0526, TAR633G1645, TAR623G0339, TAR633G2410, TAR374G0467, TAR624G0624, TAR636G0946, TAR626G1682, TAR371G1231, TAR375G0723, TAR626G1908, TAR627G1175

Pyruvate oxidation (15):
TAR362G0305, TAR365G0248, TAR365G0780, TAR369G0417, TAR371G0470, TAR374G0152, TAR374G1560, TAR383G0108, TAR622G0391, TAR622G0806, TAR623G0595, TAR626G1502, TAR629G2566, TAR633G0750, TAR633G1110

Tricarboxylic acid cycle (43):
TAR375G0672, TAR629G1223, TAR629G1595, TAR629G0302, TAR629G0453, TAR627G1134, TAR623G1248, TAR371G1187, TAR365G0472, TAR371G0926, TAR365G0248, TAR636G2764, TAR374G0975, TAR627G0887, TAR626G1039, TAR633G1022, TAR369G0203, TAR629G0467, TAR381G0414, TAR381G1199, TAR381G0080, TAR633G2517, TAR629G2746, TAR365G0842, TAR629G1656,
TAR628G0169, TAR371G1219, TAR636G0530, TAR622G0050, TAR628G1430, TAR365G0397, TAR633G0750, TAR374G0349, TAR362G0305, TAR625G0969, TAR376G0804, TAR636G3081, TAR633G1299, TAR629G3388, TAR375G0311, TAR629G1834, TAR633G2439, TAR628G1298

Oxidative phosphorylation (164):
TAR022G0003, TAR295G0002, TAR362G0142, TAR362G0351, TAR362G0697, TAR362G0726, TAR362G0867, TAR365G0183, TAR365G0186, TAR365G0553, TAR369G0439, TAR369G0568, TAR369G0623, TAR369G0939, TAR369G0988, TAR370G0003, TAR371G0123, TAR371G0309, TAR371G0371, TAR371G0473, TAR371G0606, TAR371G0608, TAR371G0638, TAR374G0253, TAR374G0254,
TAR374G0437, TAR374G0737, TAR374G0958, TAR374G1237, TAR374G1281, TAR374G1478, TAR374G1528, TAR375G0034, TAR375G0162, TAR375G0429, TAR375G0635, TAR375G0743, TAR375G0865, TAR376G0081, TAR376G0297, TAR376G0453, TAR376G0683, TAR376G0898, TAR376G1175, TAR381G0318, TAR381G0335, TAR381G0439, TAR381G0592, TAR381G0631, TAR381G0727,
TAR381G1316, TAR381G1566, TAR381G1678, TAR383G0031, TAR383G0069, TAR383G0125, TAR383G0409, TAR383G0493, TAR383G0992, TAR424G0002, TAR477G0001, TAR622G0582, TAR622G0773, TAR622G0784, TAR622G1177, TAR622G1295, TAR622G1303, TAR623G0172, TAR623G0191, TAR623G0396, TAR623G0603, TAR623G0741, TAR623G1160, TAR624G0209, TAR624G0520,
TAR624G0653, TAR624G1069, TAR624G1072, TAR624G1082, TAR625G0096, TAR625G0183, TAR625G0315, TAR625G0384, TAR625G0657, TAR625G1245, TAR625G1253, TAR626G0293, TAR626G0394, TAR626G0424, TAR626G0665, TAR626G0748, TAR626G0898, TAR626G1073, TAR626G1354, TAR626G1381, TAR626G1506, TAR626G1654, TAR626G1799, TAR627G0003, TAR627G0173,
TAR628G0012, TAR628G0274, TAR628G0421, TAR628G0516, TAR628G0686, TAR628G0934, TAR628G1120, TAR628G1233, TAR628G1286, TAR628G1367, TAR628G1405, TAR628G1566, TAR628G1659, TAR629G0127, TAR629G0728, TAR629G0740, TAR629G0765, TAR629G1306, TAR629G1348, TAR629G1392, TAR629G1917, TAR629G1991, TAR629G2191, TAR629G2231, TAR629G2520,
TAR629G2863, TAR629G3075, TAR629G3155, TAR629G3342, TAR629G3361, TAR629G3479, TAR633G0306, TAR633G0561, TAR633G0676, TAR633G1173, TAR633G1180, TAR633G1540, TAR633G1639, TAR633G1678, TAR633G1838, TAR633G1993, TAR633G2137, TAR633G2153, TAR633G2342, TAR633G2347, TAR633G2781, TAR636G0318, TAR636G0624, TAR636G0672, TAR636G0841,
TAR636G0897, TAR636G0935, TAR636G1530, TAR636G2028, TAR636G2101, TAR636G2301, TAR636G2783, TAR636G3041, TAR636G3224, TAR636G3252, TAR636G3345, TAR684G0004, TAR718G0005, TAR723G0001

MapMan bin: Cellular respiration
Identifier: 2
Child terms with annotated genes: Cellular respiration > glycolysis (49); Cellular respiration > pyruvate oxidation (15); Cellular respiration > tricarboxylic acid cycle (43); Cellular respiration > oxidative phosphorylation (164)
